Corynebacterium-Pseudopelargi (paromita98/RECONSTRUCTION-OF-GENOME-SCALE-METABOLIC-MODEL): glutaryl-CoA degradation
Organism: Corynebacterium pseudopelargi
25 reactions.

1. Acetyl-CoA:acetyl-CoA C-acetyltransferase (rxn00178_c0), EC 2.3.1.16, 2.3.1.9
   2 Acetyl-CoA ⇌ CoA + Acetoacetyl-CoA  (cytosol)
   KEGG R00238; MetaNetX MNXR95194

2. (S)-3-Hydroxybutanoyl-CoA:NAD+ oxidoreductase (rxn01451_c0), EC 1.1.1.35
   NAD + (S)-3-Hydroxybutyryl-CoA ⇌ H+ + NADH + Acetoacetyl-CoA  (cytosol)
   KEGG R01975; MetaNetX MNXR100541

3. butanoyl-CoA:acetyl-CoA C-butanoyltransferase (rxn00874_c0), EC 2.3.1.16, 2.3.1.9
   Acetyl-CoA + Butyryl-CoA ⇌ CoA + 3-Oxohexanoyl-CoA  (cytosol)
   KEGG R01177; MetaNetX MNXR95196

4. (S)-Hydroxyhexanoyl-CoA:NAD+ oxidoreductase (rxn03249_c0), EC 1.1.1.35
   NAD + (S)-Hydroxyhexanoyl-CoA ⇌ H+ + NADH + 3-Oxohexanoyl-CoA  (cytosol)
   KEGG R04748; MetaNetX MNXR100543

5. Glutaryl-CoA:(acceptor) 2,3-oxidoreductase (decarboxylating) (rxn01802_c0), EC 1.3.8.6
   H+ + FAD + Glutaryl-CoA → CO2 + Crotonyl-CoA + FADH2  (cytosol)
   KEGG R02487; MetaNetX MNXR100293

6. (S)-3-Hydroxybutanoyl-CoA hydro-lyase (rxn02167_c0), EC 4.2.1.150
   (S)-3-Hydroxybutyryl-CoA ⇌ H2O + Crotonyl-CoA  (cytosol)
   KEGG R03026; MetaNetX MNXR97883

7. (3R)-3-Hydroxybutanoyl-CoA hydro-lyase (rxn02168_c0), EC 4.2.1.150
   (R)-3-Hydroxybutanoyl-CoA ⇌ H2O + Crotonyl-CoA  (cytosol)
   KEGG R03027; MetaNetX MNXR107898

8. rxn03874 (rxn03874_c0), EC 4.2.1.150
   H2O + H+ + Crotonyl-CoA ⇌ 3-Hydroxybutanoyl-CoA  (cytosol)
   KEGG R05595; MetaNetX MNXR109706

9. (S)-3-Hydroxyhexadecanoyl-CoA:NAD+ oxidoreductase (rxn03239_c0), EC 1.1.1.35
   NAD + (S)-3-Hydroxyhexadecanoyl-CoA ⇌ H+ + NADH + 3-Oxopalmitoyl-CoA  (cytosol)
   KEGG R04737; MetaNetX MNXR100548

10. (S)-3-Hydroxydodecanoyl-CoA:NAD+ oxidoreductase (rxn03242_c0), EC 1.1.1.35
   NAD + (S)-3-Hydroxydodecanoyl-CoA ⇌ H+ + NADH + 3-Oxododecanoyl-CoA  (cytosol)
   KEGG R04741; MetaNetX MNXR100546

11. (S)-Hydroxydecanoyl-CoA:NAD+ oxidoreductase (rxn03244_c0), EC 1.1.1.35
   NAD + (S)-Hydroxydecanoyl-CoA ⇌ H+ + NADH + 3-Oxodecanoyl-CoA  (cytosol)
   KEGG R04743; MetaNetX MNXR100545

12. (S)-Hydroxyoctanoyl-CoA:NAD+ oxidoreductase (rxn03246_c0), EC 1.1.1.35
   NAD + (S)-Hydroxyoctanoyl-CoA ⇌ H+ + NADH + 3-Oxooctanoyl-CoA  (cytosol)
   KEGG R04745; MetaNetX MNXR100544

13. 3alpha,7alpha,24-trihydroxy-5beta-cholestanoyl-CoA:NAD+ oxidoreductase (rxn03287_c0), EC 1.1.1.35
   NAD + 3alpha,7alpha,24-Trihydroxy-5beta-cholestanoyl-CoA ⇌ H+ + NADH + 3alpha,7alpha-Dihydroxy-5beta-24-oxocholestanoyl-CoA  (cytosol)
   KEGG R04810; MetaNetX MNXR109134

14. 3alpha,7alpha,12alpha,24-tetrahydroxy-5beta-cholestanoyl-CoA:NAD+ oxidoreductase (rxn03289_c0), EC 1.1.1.35
   NAD + 3alpha,7alpha,12alpha,24-Tetrahydroxy-5beta-cholestanoyl-CoA ⇌ H+ + NADH + 3alpha,7alpha,12alpha-Trihydroxy-5beta-24-oxocholestanoyl-CoA  (cytosol)
   KEGG R04812; MetaNetX MNXR109136

15. 3alpha,7alpha,12alpha,24-tetrahydroxy-5beta-cholestanoyl-CoA:NAD+ oxidoreductase (rxn15495_c0), EC 1.1.1.35
   NAD + (24R,25R)-3alpha,7alpha,12alpha,24-Tetrahydroxy-5beta-cholestan-26- oyl-CoA ⇌ H+ + NADH + 3alpha,7alpha,12alpha-Trihydroxy-5beta-24-oxocholestanoyl-CoA  (cytosol)

16. (3S)-3-Hydroxyacyl-CoA:NAD+ oxidoreductase (rxn03860_c0), EC 1.1.1.35
   NAD + (Hydroxymethylphenyl)succinyl-CoA ⇌ H+ + NADH + Benzoylsuccinyl-CoA  (cytosol)
   KEGG R05575; MetaNetX MNXR109693

17. (S)-3-hydroxyacyl-CoA:NAD+ oxidoreductase (rxn04750_c0), EC 1.1.1.35
   H+ + NADH + 3-Oxoadipyl-CoA → NAD + (3S)-3-Hydroxyadipyl-CoA  (cytosol)
   KEGG R06941; MetaNetX MNXR100555

18. (3S)-3-Hydroxyacyl-CoA:NAD+ oxidoreductase (rxn06037_c0), EC 1.1.1.35
   NAD + (S)-3-Hydroxyacyl-CoA ⇌ H+ + NADH + 3-Oxoacyl-CoA  (cytosol)
   KEGG R01778; MetaNetX MNXR100551

19. (S)-3-Hydroxytetradecanoyl-CoA:NAD+ oxidoreductase (rxn06777_c0), EC 1.1.1.35
   H+ + NADH + 3-Oxotetradecanoyl-CoA → NAD + (S)-3-Hydroxytetradecanoyl-CoA  (cytosol)
   KEGG R04739; MetaNetX MNXR100547

20. rxn07680 (rxn07680_c0), EC 1.1.1.35
   NAD + 3-Hydroxy-OPC8-CoA ⇌ H+ + NADH + 3-Oxo-OPC8-CoA  (cytosol)
   KEGG R07890; MetaNetX MNXR111473

21. rxn07684 (rxn07684_c0), EC 1.1.1.35
   NAD + 3-Hydroxy-OPC6-CoA ⇌ H+ + NADH + 3-Oxo-OPC6-CoA  (cytosol)
   KEGG R07894; MetaNetX MNXR111477

22. rxn07688 (rxn07688_c0), EC 1.1.1.35
   NAD + 3-Hydroxy-OPC4-CoA ⇌ H+ + NADH + 3-Oxo-OPC4-CoA  (cytosol)
   KEGG R07898; MetaNetX MNXR111481

23. 3-hydroxy-5-methylhex-4-enoyl-CoA:NAD+ oxidoreductase (rxn07883_c0), EC 1.1.1.35
   NAD + 3-Hydroxy-5-methylhex-4-enoyl-CoA ⇌ H+ + NADH + 5-Methyl-3-oxo-4-hexenoyl-CoA  (cytosol)
   KEGG R08094; MetaNetX MNXR111673

24. 3-hydroxyacyl-CoA dehydrogenase (3-oxooctadecanoyl-CoA) (rxn08700_c0), EC 1.1.1.35
   NAD + (S)-3-Hydroxyoctadecanoyl-CoA → H+ + NADH + 3-Oxostearoyl-CoA  (cytosol)

25. 3-Hydroxy-2-methylpropanoate:NAD+ oxidoreductase (rxn15510_c0), EC 1.1.1.35
   NAD + (2R)-3-hydroxy-2-methylpropanoate ⇌ H+ + NADH + (2S)-2-methyl-3-oxopropanoate  (cytosol)